Organism: Stieleria varia. Proteins placed by automatic annotation (unreviewed entries).

Member: glucose-1-phosphate adenylyltransferase (EC 2.7.7.27). Genes: glgC_3 (Pla52n_68120, A0A5C5ZQE5), glgC_1 (Pla52n_21980, A0A5C6B404)
  alpha-D-glucose 1-phosphate + ATP + H(+) = ADP-alpha-D-glucose + diphosphate [RHEA:12120]
Member: starch synthase (EC 2.4.1.21). Genes: glgA_1 (Pla52n_06260, A0A5C6B7W3)
  [(1->4)-alpha-D-glucosyl](n) + ADP-alpha-D-glucose = [(1->4)-alpha-D-glucosyl](n+1) + ADP + H(+) [RHEA:18189]
Other members. Genes: glgC_2 (Pla52n_65410, A0A5C5ZWL5), glgB_2 (Pla52n_50140, A0A5C6AGB1)

Pathway: glycogen biosynthesis (glycan biosynthesis) in Stieleria varia.
